Mycolic acid biosynthesis in Nocardia neocaledoniensis

Class: Lipid metabolism. Proteins placed by automatic annotation (unreviewed entries).

Member: enoyl-[acyl-carrier-protein] reductase (NADH) (EC 1.3.1.9). Genes: DFR69_101156 (A0A317P004)
  a 2,3-saturated acyl-CoA + NAD(+) = a (2E)-enoyl-CoA + NADH + H(+) [RHEA:18177]
  a 2,3-saturated acyl-[ACP] + NAD(+) = a (2E)-enoyl-[ACP] + NADH + H(+) [RHEA:10240]
Other members. Genes: DFR69_1197 (A0A317N1C3), DFR69_112130 (A0A317N6E2), DFR69_111150 (A0A317N7Z1), DFR69_10765 (A0A317NE65)
